Thiamine diphosphate biosynthesis in Methanothermobacter defluvii

Class: Cofactor biosynthesis. Proteins placed by automatic annotation (unreviewed entries).

Sub-pathway: thiamine diphosphate from thiamine phosphate
Step 1 of 1: thiamine-phosphate kinase (EC 2.7.4.16). Genes: thiL (C7452_1501, A0A371NDP2)
  thiamine phosphate + ATP = thiamine diphosphate + ADP [RHEA:15913]

Not placed at a step:
Member: tRNA uracil 4-sulfurtransferase (EC 2.8.1.4). Genes: thiI (C7452_1226, A0A371NB53)
  [ThiI sulfur-carrier protein]-S-sulfanyl-L-cysteine + a uridine in tRNA + 2 reduced [2Fe-2S]-[ferredoxin] + ATP + H(+) = [ThiI sulfur-carrier protein]-L-cysteine + a 4-thiouridine in tRNA + 2 oxidized [2Fe-2S]-[ferredoxin] + AMP + diphosphate [RHEA:24176]
  [ThiS sulfur-carrier protein]-C-terminal Gly-Gly-AMP + S-sulfanyl-L-cysteinyl-[cysteine desulfurase] + AH2 = [ThiS sulfur-carrier protein]-C-terminal-Gly-aminoethanethioate + L-cysteinyl-[cysteine desulfurase] + A + AMP + 2 H(+) [RHEA:43340]
Member: phosphomethylpyrimidine synthase (EC 4.1.99.17). Genes: thiC (C7452_1335, A0A371NBG1), thiC (C7452_1360, A0A371NBL3)
  5-amino-1-(5-phospho-beta-D-ribosyl)imidazole + S-adenosyl-L-methionine = 4-amino-2-methyl-5-(phosphooxymethyl)pyrimidine + CO + 5'-deoxyadenosine + formate + L-methionine + 3 H(+) [RHEA:24840]
Member: sulfide-dependent adenosine diphosphate thiazole synthase (EC 2.4.2.59). Genes: thi4 (C7452_1287, A0A371NBB5)
  hydrogen sulfide + glycine + NAD(+) = ADP-5-ethyl-4-methylthiazole-2-carboxylate + nicotinamide + 3 H2O + H(+) [RHEA:55704]
